Organism: Asparagus officinalis
Source: MapMan bin assignment (PLAZA 5.0)

Genes assigned to this bin (1):
- evm.TU.AsparagusV1_Unassigned.105.V1.1

MapMan bin: RNA biosynthesis > organelle machinery > RNA polymerase activities > plastid-encoded RNA polymerase (PEP) complex > core components > core component RpoA
Identifier: 15.6.1.2.1.1
Parent bin: RNA biosynthesis > organelle machinery > RNA polymerase activities > plastid-encoded RNA polymerase (PEP) complex > core components
